One subsystem of 1870995.7 (emmamglass/ProbioticsAndWomensHealth), a genome-scale metabolic model of Actinotignum timonense: 16 reactions and 8 genes.
The model file names no subsystems; reactions are grouped by the subsystem or pathway that their identifiers have in BiGG, VMH, KEGG or MetaCyc, so a group may be only a fragment of its pathway.
Gene identifiers with a prefix, such as asg:FB03_08990, appear to be sequence matches in KEGG and can belong to other species.

1. (S)-2-acetolactate pyruvate-lyase (carboxylating), EC 2.2.1.6, 4.1.3.18
   2 Pyruvate + H+ => CO2 + (2S)-2-hydroxy-2-methyl-3-oxobutanoate  (cytosol)
   Genes: asg:FB03_08990 or asg:FB03_08995

2. (R)-2,3-Dihydroxy-3-methylbutanoate:NADP+ oxidoreductase (isomerizing), EC 1.1.1.86
   NADPH + H+ + (2S)-2-hydroxy-2-methyl-3-oxobutanoate <=> (2R)-2,3-dihydroxy-3-methylbutanoate + NADP  (cytosol)
   Genes: asg:FB03_09000

3. (R)-2,3-Dihydroxy-3-methylbutanoate hydro-lyase, EC 4.2.1.9
   (2R)-2,3-dihydroxy-3-methylbutanoate => H2O + 3-Methyl-2-oxobutanoate  (cytosol)
   Genes: asg:FB03_08980

4. 2-Isopropylmalate Synthase, EC 2.3.3.13, 4.1.3.12
   H2O + Acetyl-CoA + 3-Methyl-2-oxobutanoate => 2-Isopropylmalate + CoA + H+  (cytosol)
   Genes: actt:DDD63_05575

5. Isopropylmalate Isomerase, EC 4.2.1.33
   2-Isopropylmalate <=> H2O + 2-Isopropylmaleate  (cytosol)
   Genes: asg:FB03_02915 or asg:FB03_02920

6. Isopropylmalate Isomerase, EC 4.2.1.33
   3-Isopropylmalate <=> 2-Isopropylmaleate + H2O  (cytosol)
   Genes: asg:FB03_02915 or asg:FB03_02920

7. (S)-2-Acetolactate methylmutase, EC 1.1.1.86, 5.4.99.3
   (2S)-2-hydroxy-2-methyl-3-oxobutanoate <=> 2-Oxo-3-hydroxyisovalerate  (cytosol)
   Genes: asg:FB03_09000

8. (R)-2,3-Dihydroxy-3-methylbutanoate:NADP+ oxidoreductase, EC 1.1.1.86
   NADP + 2,3-Dihydroxy-isovalerate <=> NADPH + H+ + 2-Oxo-3-hydroxyisovalerate  (cytosol)
   Genes: asg:FB03_09000

9. (R)-2,3-Dihydroxy-3-methylpentanoate:NADP+ oxidoreductase, EC 1.1.1.86
   2,3-Dihydroxy-3-methylvalerate + NADP <=> NADPH + H+ + (R)-3-Hydroxy-3-methyl-2-oxopentanoate  (cytosol)
   Genes: asg:FB03_09000

10. (S)-2-Aceto-2-hydroxybutanoate:NADP+ oxidoreductase (isomerizing), EC 1.1.1.86, 5.4.99.3
   2-Aceto-2-hydroxybutanoate <=> (R)-3-Hydroxy-3-methyl-2-oxopentanoate  (cytosol)
   Genes: asg:FB03_09000

11. (2R,3S)-3-isopropylmalate:NAD+ oxidoreductase, EC 1.1.1.85
   3-Isopropylmalate + NAD <=> 2-isopropyl-3-oxosuccinate + NADH + H+  (cytosol)
   Genes: asg:FB03_09025

12. (R)-2-Methylmalate Hydro-Lyase, EC 4.2.1.35
   D-Citramalate <=> H2O + Citraconate  (cytosol)
   Genes: asg:FB03_02915 or asg:FB03_02920

13. 2-methylmaleate hydratase
   Citraconate + H2O <=> D-erythro-3-Methylmalate  (cytosol)
   Genes: asg:FB03_02915 or asg:FB03_02920

14. (2R,3S)-3-methylmalate:NAD+ oxidoreductase, EC 1.1.1.85
   D-erythro-3-Methylmalate + NAD => NADH + CO2 + 2-Oxobutyrate  (cytosol)
   Genes: asg:FB03_09025

15. Acetolactate Synthase, EC 2.2.1.6
   Pyruvate + H+ + 2-Oxobutyrate <=> CO2 + 2-Aceto-2-hydroxybutanoate  (cytosol)
   Genes: asg:FB03_08990 or asg:FB03_08995

16. Dihydroxy-Acid Dehydratase, EC 4.2.1.9
   2,3-Dihydroxy-3-methylvalerate => H2O + 3MOP  (cytosol)
   Genes: asg:FB03_08980

Genes: asg:FB03_08990, asg:FB03_08995, asg:FB03_09000, asg:FB03_09025, actt:DDD63_05575, asg:FB03_02915, asg:FB03_02920, asg:FB03_08980

Subsystem: Valine, leucine and isoleucine biosynthesis